Phvul.002G109400 targets
Phaseolus vulgaris, PlantRegMap

Method: promoter motif matches that lie in conserved elements or pass the FunTFBS conservation filter

Targets with a functional binding site (FunTFBS) (8):
Phvul.008G079800, Phvul.004G049300, Phvul.007G242400, Phvul.006G100600, Phvul.002G264600, Phvul.003G193600, Phvul.006G134200, Phvul.006G067700

Targets with a motif in a conserved element (59):
Phvul.001G077600, Phvul.001G092400, Phvul.001G102600, Phvul.001G204900, Phvul.001G244700, Phvul.001G249900, Phvul.001G263700, Phvul.002G081600, Phvul.002G086600, Phvul.002G109400, Phvul.002G111700, Phvul.002G125000, Phvul.002G149400, Phvul.002G174500, Phvul.002G174600, Phvul.002G237700, Phvul.002G246400, Phvul.002G253800, Phvul.002G298200, Phvul.002G331700, Phvul.003G015100, Phvul.003G093900, Phvul.003G100100, Phvul.003G127500, Phvul.003G168000,
Phvul.003G213600, Phvul.004G034100, Phvul.004G047000, Phvul.004G049200, Phvul.004G122900, Phvul.004G140200, Phvul.004G154400, Phvul.005G040400, Phvul.005G045600, Phvul.006G132000, Phvul.006G165900, Phvul.006G178600, Phvul.006G203600, Phvul.007G005700, Phvul.007G033400, Phvul.007G056700, Phvul.007G088800, Phvul.007G138900, Phvul.007G161300, Phvul.007G227500, Phvul.008G040800, Phvul.008G187800, Phvul.008G211300, Phvul.008G268800, Phvul.009G064300,
Phvul.009G200500, Phvul.010G073400, Phvul.010G143600, Phvul.010G146500, Phvul.010G153400, Phvul.011G112300, Phvul.011G153000, Phvul.011G201800, Phvul.011G213900
